Organism: Desulfosporosinus orientis DSM 765. Proteins placed by automatic annotation (unreviewed entries).

Sub-pathway: acetate and pyruvate from L-glutamate
Step 1 of 4: methylaspartate mutase (EC 5.4.99.1). Genes: glmE (Desor_5276, G7W9U0), glmS (Desor_5278, G7W9U2)
  (2S,3S)-3-methyl-L-aspartate = L-glutamate [RHEA:12857]
Step 2 of 4: methylaspartate ammonia-lyase (EC 4.3.1.2). Genes: Desor_5275 (G7W9T9)
  (2S,3S)-3-methyl-L-aspartate = mesaconate + NH4(+) [RHEA:12829]

Pathway: L-glutamate degradation via mesaconate pathway (amino-acid degradation) in Desulfosporosinus orientis DSM 765.
